Aminoacyl-tRNA biosynthesis - Colossoma macropomum (tambaqui)
KEGG pathway cmao00970
Organism: Colossoma macropomum (tambaqui) (Eukaryotes > Animals > Fishes > Characiformes)
The steps and any description are KEGG's general ones. This genome's genes are matched to them by orthology.
Class: Genetic Information Processing > Translation

[Reactions]
- L-Tyrosine => L-Tyrosyl-tRNA(Tyr). ATP + L-Tyrosine + tRNA(Tyr) <=> AMP + Diphosphate + L-Tyrosyl-tRNA(Tyr) (R02918, EC 6.1.1.1). Catalysed by tyrosyl-tRNA synthetase: yars1 (118805517), yars2 (118811851).
- L-Alanine => L-Alanyl-tRNA. ATP + L-Alanine + tRNA(Ala) <=> AMP + Diphosphate + L-Alanyl-tRNA (R03038, EC 6.1.1.7). Catalysed by alanyl-tRNA synthetase: aars2 (118804587), 118817783.
- L-Arginine => L-Arginyl-tRNA(Arg). ATP + L-Arginine + tRNA(Arg) <=> AMP + Diphosphate + L-Arginyl-tRNA(Arg) (R03646, EC 6.1.1.19). Catalysed by arginyl-tRNA synthetase: rars2 (118816029), rars1 (118819987).
- L-Asparagine => L-Asparaginyl-tRNA(Asn). ATP + L-Asparagine + tRNA(Asn) <=> AMP + Diphosphate + L-Asparaginyl-tRNA(Asn) (R03648, EC 6.1.1.22). Catalysed by asparaginyl-tRNA synthetase: nars2 (118802770), nars1 (118820014).
- L-Asparaginyl-tRNA(Asn) => L-Aspartyl-tRNA(Asn). L-Asparaginyl-tRNA(Asn) + L-Glutamate + Orthophosphate + ADP <=> L-Aspartyl-tRNA(Asn) + L-Glutamine + ATP + H2O (R04212, EC 6.3.5.6). Catalysed by aspartyl-tRNA(Asn)/glutamyl-tRNA(Gln) amidotransferase subunit A: qrsl1 (118823504); aspartyl-tRNA(Asn)/glutamyl-tRNA(Gln) amidotransferase subunit B: gatb (118817118); aspartyl-tRNA(Asn)/glutamyl-tRNA(Gln) amidotransferase subunit C: gatc (118827797).
- L-Cysteine => L-Cysteinyl-tRNA(Cys). ATP + L-Cysteine + tRNA(Cys) <=> AMP + Diphosphate + L-Cysteinyl-tRNA(Cys) (R03650, EC 6.1.1.16). Catalysed by cysteinyl-tRNA synthetase: cars2 (118797847), cars1 (118817465).
- L-Glutamine => Glutaminyl-tRNA. ATP + L-Glutamine + tRNA(Gln) <=> AMP + Diphosphate + Glutaminyl-tRNA (R03652, EC 6.1.1.18). Catalysed by glutaminyl-tRNA synthetase: qars1 (118813574).
- Glutaminyl-tRNA => L-Glutamyl-tRNA(Gln). Glutaminyl-tRNA + L-Glutamate + Orthophosphate + ADP <=> L-Glutamyl-tRNA(Gln) + L-Glutamine + ATP + H2O (R03905, EC 6.3.5.7). Catalysed by aspartyl-tRNA(Asn)/glutamyl-tRNA(Gln) amidotransferase subunit A: qrsl1; aspartyl-tRNA(Asn)/glutamyl-tRNA(Gln) amidotransferase subunit B: gatb; aspartyl-tRNA(Asn)/glutamyl-tRNA(Gln) amidotransferase subunit C: gatc.
- Glycine => Glycyl-tRNA(Gly). ATP + Glycine + tRNA(Gly) <=> AMP + Diphosphate + Glycyl-tRNA(Gly) (R03654, EC 6.1.1.14). Catalysed by glycyl-tRNA synthetase: gars1 (118798956).
- L-Histidine => L-Histidyl-tRNA(His). ATP + L-Histidine + tRNA(His) <=> AMP + Diphosphate + L-Histidyl-tRNA(His) (R03655, EC 6.1.1.21). Catalysed by histidyl-tRNA synthetase: hars (118811404).
- L-Isoleucine => L-Isoleucyl-tRNA(Ile). ATP + L-Isoleucine + tRNA(Ile) <=> AMP + Diphosphate + L-Isoleucyl-tRNA(Ile) (R03656, EC 6.1.1.5). Catalysed by isoleucyl-tRNA synthetase: iars1 (118799513), iars2 (118824224).
- L-Leucine => L-Leucyl-tRNA. ATP + L-Leucine + tRNA(Leu) <=> AMP + Diphosphate + L-Leucyl-tRNA (R03657, EC 6.1.1.4). Catalysed by leucyl-tRNA synthetase: lars2 (118800378), lars1b (118820049).
- L-Lysine => L-Lysyl-tRNA. ATP + L-Lysine + tRNA(Lys) <=> AMP + Diphosphate + L-Lysyl-tRNA (R03658, EC 6.1.1.6). Catalysed by lysyl-tRNA synthetase, class II: kars1 (118819030).
- L-Methionine => L-Methionyl-tRNA. ATP + L-Methionine + tRNA(Met) <=> AMP + Diphosphate + L-Methionyl-tRNA (R03659, EC 6.1.1.10). Catalysed by methionyl-tRNA synthetase: mars1 (118808476), mars2 (118811427).
- L-Methionyl-tRNA + 10-Formyltetrahydrofolate <=> Tetrahydrofolate + N-Formylmethionyl-tRNA (R03940, EC 2.1.2.9). Catalysed by methionyl-tRNA formyltransferase: mtfmt (118817654).
- L-Phenylalanine => L-Phenylalanyl-tRNA(Phe). ATP + L-Phenylalanine + tRNA(Phe) <=> AMP + Diphosphate + L-Phenylalanyl-tRNA(Phe) (R03660, EC 6.1.1.20). Catalysed by phenylalanyl-tRNA synthetase alpha chain: fars2 (118816087), farsa (118821388); phenylalanyl-tRNA synthetase beta chain: farsb (118798024).
- L-Proline => L-Prolyl-tRNA(Pro). ATP + L-Proline + tRNA(Pro) <=> AMP + Diphosphate + L-Prolyl-tRNA(Pro) (R03661, EC 6.1.1.15). Catalysed by prolyl-tRNA synthetase: pars2 (118807984); bifunctional glutamyl/prolyl-tRNA synthetase: eprs1 (118823265).
- L-Serine => L-Seryl-tRNA(Ser). ATP + L-Serine + tRNA(Ser) <=> AMP + Diphosphate + L-Seryl-tRNA(Ser) (R03662, EC 6.1.1.11). Catalysed by seryl-tRNA synthetase: sars2 (118799231), sars1 (118822454).
- L-Threonine => L-Threonyl-tRNA(Thr). ATP + L-Threonine + tRNA(Thr) <=> AMP + Diphosphate + L-Threonyl-tRNA(Thr) (R03663, EC 6.1.1.3). Catalysed by threonyl-tRNA synthetase: tars3 (118818065), tars2 (118820217), tars1 (118827243).
- L-Tryptophan => L-Tryptophanyl-tRNA(Trp). ATP + L-Tryptophan + tRNA(Trp) <=> AMP + Diphosphate + L-Tryptophanyl-tRNA(Trp) (R03664, EC 6.1.1.2). Catalysed by tryptophanyl-tRNA synthetase: wars2 (118800245), wars1 (118823449).
- L-Valine => L-Valyl-tRNA(Val). ATP + L-Valine + tRNA(Val) <=> AMP + Diphosphate + L-Valyl-tRNA(Val) (R03665, EC 6.1.1.9). Catalysed by valyl-tRNA synthetase: vars2 (118805414), vars1 (118824541).
- L-Aspartate => L-Aspartyl-tRNA(Asp). tRNA(Asp) + L-Aspartate + ATP <=> L-Aspartyl-tRNA(Asp) + Diphosphate + AMP (R05577, EC 6.1.1.12). Catalysed by aspartyl-tRNA synthetase: dars2 (118826420); aspartyl-tRNA synthetase: dars1 (118812109).
- L-Glutamate => L-Glutamyl-tRNA(Glu). tRNA(Glu) + L-Glutamate + ATP <=> L-Glutamyl-tRNA(Glu) + Diphosphate + AMP (R05578, EC 6.1.1.17). Catalysed by glutamyl-tRNA synthetase: ears2 (118804447); bifunctional glutamyl/prolyl-tRNA synthetase: eprs1.
- L-Serine => L-Seryl-tRNA(Sec). ATP + L-Serine + tRNA(Sec) <=> AMP + Diphosphate + L-Seryl-tRNA(Sec) (R08218, EC 6.1.1.11). Catalysed by seryl-tRNA synthetase: sars2, sars1.
- L-Seryl-tRNA(Sec) => O-Phosphoseryl-tRNA(Sec). L-Seryl-tRNA(Sec) + ATP <=> O-Phosphoseryl-tRNA(Sec) + ADP (R08223, EC 2.7.1.164). Catalysed by O-phosphoseryl-tRNA(Sec) kinase: 118809041.
- O-Phosphoseryl-tRNA(Sec) => L-Selenocysteinyl-tRNA(Sec). O-Phosphoseryl-tRNA(Sec) + Selenophosphoric acid + H2O <=> L-Selenocysteinyl-tRNA(Sec) + 2 Orthophosphate (R08224, EC 2.9.1.2). Catalysed by O-phospho-L-seryl-tRNASec:L-selenocysteinyl-tRNA synthase: sepsecs (118825604).
